L-lysine degradation via saccharopine pathway in Thalassospira xianhensis MCCC 1A02616

Class: Amino-acid degradation. Proteins placed by automatic annotation (unreviewed entries).

Sub-pathway: glutaryl-CoA from L-lysine
Step 6 of 6: dihydrolipoyllysine-residue succinyltransferase (EC 2.3.1.61). Genes: TH5_14840 (A0A367UE45)
  N(6)-[(R)-dihydrolipoyl]-L-lysyl-[protein] + succinyl-CoA = N(6)-[(R)-S(8)-succinyldihydrolipoyl]-L-lysyl-[protein] + CoA [RHEA:15213]
